Organism: Ruminococcus gnavus ATCC 29149, genome GCF_009831375.1 (Clostridia); 4 of 8 orthologous groups of one pathway present.

- Pgl, 6-phosphogluconolactonase (COG0363; EC 3.1.1.31): RGna_RS06860 (WP_039959504.1, 298 aa), RGna_RS10625 (WP_004844028.1, 243 aa)
- Rpe, Ribulose-5-phosphate 3-epimerase (COG0036; EC 5.1.3.1): RGna_RS06240 (WP_004844466.1, 220 aa), RGna_RS11425 (WP_039959419.1, 216 aa)
- RpiB, Ribose 5-phosphate isomerase B (COG0698; EC 5.3.1.6): RGna_RS08760 (WP_009245146.1, 146 aa)
- TalB, Transaldolase (COG0176; EC 2.2.1.2): RGna_RS10455 (WP_004844066.1, 217 aa), RGna_RS12870 (WP_004843808.1, 231 aa)
Not found in this genome: Zwf (COG0364), Gnd (COG0362), RpiA (COG0120), TktA (COG0021)

Pathway or system: Pentose phosphate pathway.
